Organism: Carica papaya
Source: PapayaCyc enzyme list, placed on PMN pathways by enzyme name (computationally predicted pathway/genome database)

Reaction steps:
1. ATP + UTP + L-glutamine + H2O => 2 H+ + ADP + phosphate + CTP + L-glutamate (EC 6.3.4.2)
   enzyme: CTP synthetase, encoded by EVM.TU.SUPERCONTIG_30.54, evm.TU.contig_31283, evm.TU.contig_46978, EVM.TU.SUPERCONTIG_18.5
2. 2 H2O + CTP => 2 H+ + 2 phosphate + CMP (EC 3.6.1.5)
   no enzyme is linked to this step in the database
3. 2 H2O + UTP => 2 H+ + 2 phosphate + UMP (EC 3.6.1.5)
   no enzyme is linked to this step in the database

Genes (4): EVM.TU.SUPERCONTIG_30.54, evm.TU.contig_31283, evm.TU.contig_46978, EVM.TU.SUPERCONTIG_18.5

The pathway described above is: UTP and CTP dephosphorylation II

Identifier: PWY-7177
Synonyms: pyrimidine nucleotides dephosphorylation
Pathway class: UTP and CTP Dephosphorylation
Evidence in the reference record: computational

Summary (from the reference record of this pathway):
The key enzyme of this pathway is apyrase (EC 3.6.1.5, apyrase). Apyrases are active against both di- and triphosphate nucleotides (NDPs and NTPs) and hydrolyze NTPs to nucleotide monophosphates (NMPs) in two distinct successive phosphate-releasing steps, with NDPs as intermediates. They are widely distributed in eukaryotic cells from yeast [PMID 10409709] to mammals [PMID 9556635], but similar enzymes have also been reported in bacteria [PMID 15576788]. They differ from ATPases, which specifically hydrolyze ATP, by hydrolyzing both ATP and ADP (although the relative rates of ATP and ADP hydrolysis differ depending on the species) [PMID 8611638]. Apyrases can be divided into ecto-apyrases, in which the catalytic domain is outside the cell [PMID 7721538], and endo-apyrases, with the catalytic site inside the cell [PMID 8611638]. Ecto-apyrases participate in neurotransmission, blood platelet aggregation, and pressure regulation. Endo-apyrases are involved in protein glycosylation and sugar level control and in regulation of membrane integrity. Apyrases are well studied in lower [PMID 8703025, 10409709, 12686557] and higher eukaryotes [PMID 9364474, 11985621, 15122917, 16752921], and less so in plants [PMID 8579614, 17434987]. They appear to be absent from bacteria and archaea. Apyrases are involved in many functions, and the pathway may be utilized in different capacities depending on specific cases. One case that has been studied involves protein and lipid glycosylation within the Golgi apparatus. NDP-sugars are synthesized in the cytosol and translocated into the Golgi lumen via specific membrane carriers. After transfer of sugar residues to proteins and lipids by galactosyltransferases, the resulting NDPs is likely hydrolyzed by the apyrases to NMPs. In this way, the NDPs, which are highly inhibitory to galactosyltransferases, do not accumulate in the lumen of the Golgi apparatus. The NMPs then exit the Golgi lumen by exchange with new cytosolic NDP-sugars via an anti-porter [PMID 9204706, 10409709].
